Organism: Rattus norvegicus (translated from human by orthology)

Regulation collected from pathway and interaction resources:
- Signalling regulators without a cited paper, each activates [this gene product]: Cdc42bpa, Ppp1r12a, Rock1, Rock2 [Wang]
- A6JIQ4 induces transcription of [this gene product] [ExTRI, NTNU.Curated; PMID 21798083]
- Mef2a induces transcription of [this gene product] [NTNU.Curated; PMID 21798083]
- Yy1 represses transcription of [this gene product] [TFactS; PMID 17438126]
- Binding partners, no direction known: S100a4 [HINT, HPRD; PMID 14640694, 9405067]

Target: A0A0G2K484
Identifier: A0A0G2K484